Protein lipoylation via endogenous pathway in Caballeronia humi

Class: Protein modification. Proteins placed by automatic annotation (unreviewed entries).

Sub-pathway: protein N(6)-(lipoyl)lysine from octanoyl-[acyl-carrier-protein]
Step 1 of 2: lipoyl(octanoyl) transferase (EC 2.3.1.181). Genes: lipB (AWB65_00517, A0A158F2S0)
  octanoyl-[ACP] + L-lysyl-[protein] = N(6)-octanoyl-L-lysyl-[protein] + holo-[ACP] + H(+) [RHEA:17665]
Step 2 of 2: lipoyl synthase (EC 2.8.1.8). Genes: lipA (AWB65_00516, A0A158F2R8)
  [[Fe-S] cluster scaffold protein carrying a second [4Fe-4S](2+) cluster] + N(6)-octanoyl-L-lysyl-[protein] + 2 oxidized [2Fe-2S]-[ferredoxin] + 2 S-adenosyl-L-methionine + 4 H(+) = [[Fe-S] cluster scaffold protein] + N(6)-[(R)-dihydrolipoyl]-L-lysyl-[protein] + 4 Fe(3+) + 2 hydrogen sulfide + 2 5'-deoxyadenosine + 2 L-methionine + 2 reduced [2Fe-2S]-[ferredoxin] [RHEA:16585]
